Sesquiterpenoid and triterpenoid biosynthesis - Drechmeria coniospora
KEGG pathway dcon00909
Organism: Drechmeria coniospora (Eukaryotes > Fungi > Ascomycetes > Sordariomycetes)
The steps and any description are KEGG's general ones. This genome's genes are matched to them by orthology.
Class: Metabolism > Metabolism of terpenoids and polyketides

[Reactions]
- trans,trans-Farnesyl diphosphate => Presqualene diphosphate. 2 trans,trans-Farnesyl diphosphate <=> Diphosphate + Presqualene diphosphate (R00702, EC 2.5.1.21). Catalysed by farnesyl-diphosphate farnesyltransferase: DCS_04582 (63717225).
- Presqualene diphosphate => Squalene. Presqualene diphosphate + NADPH + H+ <=> Diphosphate + Squalene + NADP+ (R02872, EC 2.5.1.21). Catalysed by farnesyl-diphosphate farnesyltransferase: DCS_04582.
- Squalene => (S)-2,3-Epoxysqualene. Squalene + Oxygen + [Reduced NADPH---hemoprotein reductase] <=> (S)-2,3-Epoxysqualene + [Oxidized NADPH---hemoprotein reductase] + H2O (R02874, EC 1.14.14.17). Catalysed by squalene monooxygenase: DCS_00335 (63712978).
